A KEGG organism pathway
Organism: Corynebacterium appendicis (Prokaryotes > Bacteria > Actinomycetota > Corynebacterium)
Genes are placed on KEGG's reference pathway by orthology. The organism may not use every step.

## Reaction sequence 1 (genes listed for only part of it)
(1) GTP => 2,5-Diamino-6-(5-phospho-D-ribosylamino)pyrimidin-4(3H)-one. GTP + 4 H2O <=> Formate + 2,5-Diamino-6-(5-phospho-D-ribosylamino)pyrimidin-4(3H)-one + 2 Orthophosphate (R00425, EC 3.5.4.25). Catalysed by 3,4-dihydroxy 2-butanone 4-phosphate synthase / GTP cyclohydrolase II: ribBA (CAPP_06355).
(2) 2,5-Diamino-6-(5-phospho-D-ribosylamino)pyrimidin-4(3H)-one => 5-Amino-6-(5'-phosphoribosylamino)uracil. 2,5-Diamino-6-(5-phospho-D-ribosylamino)pyrimidin-4(3H)-one + H2O <=> 5-Amino-6-(5'-phosphoribosylamino)uracil + Ammonia (R03459, EC 3.5.4.26). Catalysed by diaminohydroxyphosphoribosylaminopyrimidine deaminase / 5-amino-6-(5-phosphoribosylamino)uracil reductase: ribD (CAPP_06365).
(3) 5-Amino-6-(5'-phosphoribosylamino)uracil => 5-Amino-6-(5'-phospho-D-ribitylamino)uracil. 5-Amino-6-(5'-phospho-D-ribitylamino)uracil + NADP+ <=> 5-Amino-6-(5'-phosphoribosylamino)uracil + NADPH + H+ (R03458, EC 1.1.1.193). Catalysed by diaminohydroxyphosphoribosylaminopyrimidine deaminase / 5-amino-6-(5-phosphoribosylamino)uracil reductase: ribD.
(4) 5-Amino-6-(5'-phospho-D-ribitylamino)uracil => 5-Amino-6-(1-D-ribitylamino)uracil. Reaction R07280. No gene is listed for this step.
(5) New starting compound: D-Ribulose 5-phosphate => L-3,4-Dihydroxybutan-2-one 4-phosphate. D-Ribulose 5-phosphate <=> L-3,4-Dihydroxybutan-2-one 4-phosphate + Formate (R07281, EC 4.1.99.12). Catalysed by 3,4-dihydroxy 2-butanone 4-phosphate synthase / GTP cyclohydrolase II: ribBA.
(6) 5-Amino-6-(1-D-ribitylamino)uracil + L-3,4-Dihydroxybutan-2-one 4-phosphate => 6,7-Dimethyl-8-(D-ribityl)lumazine. 5-Amino-6-(1-D-ribitylamino)uracil + L-3,4-Dihydroxybutan-2-one 4-phosphate <=> 6,7-Dimethyl-8-(D-ribityl)lumazine + 2 H2O + Orthophosphate (R04457, EC 2.5.1.78). Catalysed by 6,7-dimethyl-8-ribityllumazine synthase: ribH (CAPP_06350).
(7) 6,7-Dimethyl-8-(D-ribityl)lumazine => Riboflavin. 2 6,7-Dimethyl-8-(D-ribityl)lumazine <=> Riboflavin + 5-Amino-6-(1-D-ribitylamino)uracil (R00066, EC 2.5.1.9). Catalysed by riboflavin synthase: ribE (CAPP_06360).
(8) Riboflavin => FMN. ATP + Riboflavin <=> ADP + FMN (R00549, EC 2.7.1.26). Catalysed by riboflavin kinase / FMN adenylyltransferase: ribF (CAPP_07220).
(9) FMN => FAD. ATP + FMN <=> Diphosphate + FAD (R00161, EC 2.7.7.2). Catalysed by riboflavin kinase / FMN adenylyltransferase: ribF.

The pathway described above: Riboflavin metabolism - Corynebacterium appendicis
KEGG pathway capp00740
Class: Metabolism > Metabolism of cofactors and vitamins
